Pathway: Alanine, aspartate and glutamate metabolism - Pandoraea thiooxydans
KEGG pathway ptx00250
Organism: Pandoraea thiooxydans (Prokaryotes > Bacteria > Betaproteobacteria > Pandoraea)
Genes are placed on KEGG's reference pathway by orthology. The organism may not use every step.
Class: Metabolism > Amino acid metabolism

Reactions
  Succinate semialdehyde => Succinate. Succinate semialdehyde + NAD+ + H2O <=> Succinate + NADH + H+ (R00713, EC 1.2.1.16). Catalysed by succinate-semialdehyde dehydrogenase / glutarate-semialdehyde dehydrogenase: gabD (ABW99_04255), ABW99_09525, gabD (ABW99_19870), ABW99_20655, gabD (ABW99_20660).
  Succinate semialdehyde => Succinate. Succinate semialdehyde + NADP+ + H2O <=> Succinate + NADPH + H+ (R00714, EC 1.2.1.16, 1.2.1.79). Catalysed by succinate-semialdehyde dehydrogenase / glutarate-semialdehyde dehydrogenase: gabD, ABW99_09525, ABW99_20655.
  L-Glutamate <=> Ammonia + 2-Oxoglutarate. L-Glutamate + NAD+ + H2O <=> 2-Oxoglutarate + Ammonia + NADH + H+ (R00243, EC 1.4.1.2, 1.4.1.3). Catalysed by glutamate dehydrogenase (NAD(P)+): ABW99_13780; glutamate dehydrogenase: ABW99_14030.
  L-Glutamate <=> Ammonia + 2-Oxoglutarate. L-Glutamate + NADP+ + H2O <=> 2-Oxoglutarate + Ammonia + NADPH + H+ (R00248, EC 1.4.1.13, 1.4.1.3). Catalysed by glutamate dehydrogenase (NAD(P)+): ABW99_13780; glutamate synthase (NADPH) large chain: ABW99_18300; glutamate synthase (NADPH) small chain: gltD (ABW99_18305).
  L-Glutamine + 2-Oxoglutarate => L-Glutamate. 2 L-Glutamate + NADP+ <=> L-Glutamine + 2-Oxoglutarate + NADPH + H+ (R00114, EC 1.4.1.13). Catalysed by glutamate synthase (NADPH) large chain: ABW99_18300; glutamate synthase (NADPH) small chain: gltD.
  L-Glutamine => Ammonia + L-Glutamate. L-Glutamine + H2O <=> L-Glutamate + Ammonia (R00256, EC 6.3.5.5). Catalysed by carbamoyl-phosphate synthase large subunit: ABW99_11355; carbamoyl-phosphate synthase small subunit: ABW99_11365.
  L-Glutamine => Carbamoyl phosphate. 2 ATP + L-Glutamine + HCO3- + H2O <=> 2 ADP + Orthophosphate + L-Glutamate + Carbamoyl phosphate (R00575, EC 6.3.5.5). Catalysed by carbamoyl-phosphate synthase large subunit: ABW99_11355; carbamoyl-phosphate synthase small subunit: ABW99_11365.
  L-Glutamine => D-Glucosamine 6-phosphate. L-Glutamine + D-Fructose 6-phosphate <=> L-Glutamate + D-Glucosamine 6-phosphate (R00768, EC 2.6.1.16). Catalysed by glutamine---fructose-6-phosphate transaminase (isomerizing): ABW99_06895, ABW99_15910.
  L-Glutamine => 5-Phosphoribosylamine. 5-Phosphoribosylamine + Diphosphate + L-Glutamate <=> L-Glutamine + 5-Phospho-alpha-D-ribose 1-diphosphate + H2O (R01072, EC 2.4.2.14). Catalysed by amidophosphoribosyltransferase: ABW99_10075.
  (S)-1-Pyrroline-5-carboxylate <=> L-Glutamate. (S)-1-Pyrroline-5-carboxylate + NAD+ + 2 H2O <=> L-Glutamate + NADH + H+ (R00707, EC 1.2.1.88). Catalysed by RHH-type transcriptional regulator, proline utilization regulon repressor / proline dehydrogenase / delta 1-pyrroline-5-carboxylate dehydrogenase: putA (ABW99_17645).
  (S)-1-Pyrroline-5-carboxylate <=> L-Glutamate. (S)-1-Pyrroline-5-carboxylate + NADP+ + 2 H2O <=> L-Glutamate + NADPH + H+ (R00708, EC 1.2.1.88). Catalysed by RHH-type transcriptional regulator, proline utilization regulon repressor / proline dehydrogenase / delta 1-pyrroline-5-carboxylate dehydrogenase: putA.
  L-Alanine <=> Pyruvate. L-Alanine + 2-Oxoglutarate <=> Pyruvate + L-Glutamate (R00258, EC 2.6.1.2). Catalysed by alanine-synthesizing transaminase: ABW99_08630.
  Pyruvate => L-Alanine. L-Alanine + NAD+ + H2O <=> Pyruvate + Ammonia + NADH + H+ (R00396, EC 1.4.1.1). Catalysed by alanine dehydrogenase: ABW99_11030.
  L-Alanine => Pyruvate. L-Alanine + Glyoxylate <=> Pyruvate + Glycine (R00369, EC 2.6.1.44). Catalysed by alanine-glyoxylate transaminase / serine-glyoxylate transaminase / serine-pyruvate transaminase: ABW99_15260.
  L-Aspartate <=> Oxaloacetate. L-Aspartate + 2-Oxoglutarate <=> Oxaloacetate + L-Glutamate (R00355, EC 2.6.1.1). Catalysed by aspartate aminotransferase: ABW99_00920, ABW99_17005.
  L-Aspartate => Oxaloacetate. L-Aspartate + H2O + Oxygen <=> Oxaloacetate + Ammonia + Hydrogen peroxide (R00357, EC 1.4.3.16). Catalysed by L-aspartate oxidase: ABW99_19725.
  L-Asparagine => L-Aspartate. L-Asparagine + H2O <=> L-Aspartate + Ammonia (R00485, EC 3.5.1.1). Catalysed by L-asparaginase: ABW99_08750, ABW99_20180.
  L-Aspartate <=> D-Aspartate (R00491, EC 5.1.1.13). Catalysed by aspartate racemase: ABW99_01315.
  L-Aspartate <=> L-Asparagine. ATP + L-Aspartate + L-Glutamine + H2O <=> AMP + Diphosphate + L-Asparagine + L-Glutamate (R00578, EC 6.3.5.4). Catalysed by asparagine synthase (glutamine-hydrolysing): ABW99_13165, ABW99_17055.
  L-Aspartate => N6-(1,2-Dicarboxyethyl)-AMP. GTP + IMP + L-Aspartate <=> GDP + Orthophosphate + N6-(1,2-Dicarboxyethyl)-AMP (R01135, EC 6.3.4.4). Catalysed by adenylosuccinate synthase: ABW99_03390.
  N6-(1,2-Dicarboxyethyl)-AMP => Fumarate. N6-(1,2-Dicarboxyethyl)-AMP <=> Fumarate + AMP (R01083, EC 4.3.2.2). Catalysed by adenylosuccinate lyase: ABW99_19210.
  L-Aspartate => N-Carbamoyl-L-aspartate. Carbamoyl phosphate + L-Aspartate <=> Orthophosphate + N-Carbamoyl-L-aspartate (R01397, EC 2.1.3.2). Catalysed by aspartate carbamoyltransferase catalytic subunit: ABW99_11670, ABW99_13230.
  L-Aspartate => N-(L-Arginino)succinate. ATP + L-Citrulline + L-Aspartate <=> AMP + Diphosphate + N-(L-Arginino)succinate (R01954, EC 6.3.4.5). Catalysed by argininosuccinate synthase: ABW99_19545.
  N-(L-Arginino)succinate => Fumarate. N-(L-Arginino)succinate <=> Fumarate + L-Arginine (R01086, EC 4.3.2.1). Catalysed by argininosuccinate lyase: ABW99_01970.
